Cell cycle organisation > DNA replication > elongation > DNA polymerase alpha complex > replication fork tethering component POLA2
Medicago truncatula, MapMan bin assignment (PLAZA 5.0)

Identifier: 13.2.3.1.2
Parent bin: Cell cycle organisation > DNA replication > elongation > DNA polymerase alpha complex

Genes assigned to this bin (1):
- Medtr3g085750
